# Novobiocin biosynthesis - Blastomonas sp. RAC04
KEGG pathway blas00401
Organism: Blastomonas sp. RAC04 (Prokaryotes > Bacteria > Alphaproteobacteria > Blastomonas)
Projected from a reference pathway through KEGG orthologs, so not all of it need apply to this organism.
Class: Metabolism > Biosynthesis of other secondary metabolites

Reactions:
  L-Tyrosine <=> 3-(4-Hydroxyphenyl)pyruvate. L-Tyrosine + 2-Oxoglutarate <=> 3-(4-Hydroxyphenyl)pyruvate + L-Glutamate (R00734, EC 2.6.1.1, 2.6.1.57, 2.6.1.9). Catalysed by aspartate aminotransferase: BSY18_667; histidinol-phosphate aminotransferase: hisC (BSY18_3218); aromatic-amino-acid transaminase: BSY18_2373.
  Prephenate => 3-(4-Hydroxyphenyl)pyruvate. Prephenate + NAD+ <=> 3-(4-Hydroxyphenyl)pyruvate + CO2 + NADH + H+ (R01728, EC 1.3.1.12). Catalysed by cyclohexadieny/prephenate dehydrogenase: BSY18_3219.
